EMBL GEMs Ornithinibacillus scapharcae TW25: Alternate Carbon Metabolism
Organism: Ornithinibacillus scapharcae TW25
64 reactions and 59 genes.
The model file names no subsystems; reactions are grouped by the subsystem or pathway that their identifiers have in BiGG, VMH, KEGG or MetaCyc, so a group may be only a fragment of its pathway.

- Arbutin 6-phosphate + H2O → D-Glucose 6-phosphate + Hydroquinone in the cytosol. Arbutin 6-phosphate glucohydrolase (EC 3.2.1.86), encoded by WP_010095614.1 or WP_010096109.1 or WP_029190982.1.
- D-Glucose 1-phosphate ⇌ D-Glucose 6-phosphate in the cytosol. Phosphoglucomutase (EC 5.4.2.5), encoded by WP_010099558.1.
- N-acetylmuramate 6-phosphate + H2O → N-Acetyl-D-glucosamine 6-phosphate + D-Lactate in the cytosol. N-acetylmuramate 6-phosphate hydrolase (EC 4.2.1.126), encoded by WP_029190994.1.
- N-Acetyl-D-glucosamine 6-phosphate + H2O → Acetate + D-Glucosamine 6-phosphate in the cytosol. N-acetylglucosamine-6-phosphate deacetylase (EC 3.5.1.25), encoded by WP_010098549.1.
- D-Glucosamine 6-phosphate + H2O → D-Fructose 6-phosphate + Ammonium in the cytosol. Glucosamine-6-phosphate deaminase (EC 3.5.99.6), encoded by WP_010098548.1.
- D-Fructose 6-phosphate + H2O → D-Fructose + Phosphate in the cytosol. D-fructose 6-phosphate phosphatase, encoded by WP_010094699.1.
- ATP + D-Fructose → ADP + D-Fructose 6-phosphate + H+ in the cytosol. Hexokinase (D-fructose:ATP) (EC 2.7.1.4), encoded by WP_010095312.1 or WP_081472422.1.
- D-Mannitol 1-phosphate + NAD+ ⇌ D-Fructose 6-phosphate + H+ + NADH in the cytosol. Mannitol-1-phosphate 5-dehydrogenase (EC 1.1.1.17), encoded by WP_010096250.1.
- D-Glucose ⇌ D-Fructose in the cytosol. Xylose isomerase (EC 5.3.1.5), encoded by WP_010094936.1.
- N-Acetyl-D-mannosamine 6-phosphate ⇌ N-Acetyl-D-glucosamine 6-phosphate in the cytosol. N-acetylmannosamine 6-phosphate epimerase (EC 5.1.3.9), no gene assigned.
- N-Acetylneuraminate → N-Acetyl-D-mannosamine + Pyruvate in the cytosol. N-Acetylneuraminate lyase (EC 4.1.3.3), encoded by WP_010096643.1.
- N-Acetyl-D-mannosamine + ATP → N-Acetyl-D-mannosamine 6-phosphate + ADP + H+ in the cytosol. N-acetyl-D-mannosamine kinase (EC 2.7.1.60), encoded by WP_010098478.1.
- Methanol + NAD+ ⇌ Formaldehyde + H+ + NADH in the cytosol. Alcohol dehydrogenase (methanol) (EC 1.1.1.244), encoded by WP_010098093.1.
- H2O + NADP+ + Propanal → 2 H+ + NADPH + Propionate (n-C3:0) in the cytosol. Aldehyde dehydrogenase (propanal, NADP), encoded by WP_010097471.1.
- ATP + CoA + Propionate (n-C3:0) → ADP + Phosphate + Propanoyl-CoA in the cytosol. Acetate-CoA ligase (ADP-forming) (EC 6.2.1.13), encoded by WP_010094193.1.
- 2-Oxobutanoate + CoA + Ferredoxin (oxidized form 4:2) ⇌ CO2 + H+ + Propanoyl-CoA + Ferredoxin (reduced form 4:2) in the cytosol. Pyruvate synthase, no gene assigned.
- Butanal + H2O + Ferredoxin (oxidized form 4:2) ⇌ Butyrate (n-C4:0) + 3 H+ + Ferredoxin (reduced form 4:2) in the cytosol. Butyraldehyde:ferredoxin oxidoreductase, no gene assigned.
- 4-Methyl-2-oxopentanoate + CoA + Ferredoxin (oxidized form 4:2) ⇌ CO2 + H+ + Isovaleryl-CoA + Ferredoxin (reduced form 4:2) in the cytosol. 4-methyl-2-oxopentaoate dehydrogenase (ferredoxin), no gene assigned.
- Propanoyl-CoA + Succinate → Propionate (n-C3:0) + Succinyl-CoA in the cytosol. Propanoyl-CoA: succinate CoA-transferase (EC 2.8.3.1), encoded by WP_010097837.1.
- ADP + Propanoyl phosphate ⇌ ATP + Propionate (n-C3:0) in the cytosol. Propionate kinase (EC 2.7.2.15), encoded by WP_010099188.1.
- Succinyl-CoA → (R)-Methylmalonyl-CoA in the cytosol. Methylmalonyl-CoA mutase (EC 5.4.99.2), encoded by WP_010093161.1 and WP_010093162.1.
- (R)-Methylmalonyl-CoA ⇌ (S)-Methylmalonyl-CoA in the cytosol. Methylmalonyl-CoA epimerase (EC 5.1.99.1), encoded by WP_010093161.1.
- Phosphate + Propanoyl-CoA → CoA + Propanoyl phosphate in the cytosol. Phosphate acetyltransferase (EC 2.3.1.8), encoded by WP_010096028.1.
- Butanal + H2O + NAD+ → Butyrate (n-C4:0) + 2 H+ + NADH in the cytosol. Aldehyde dehydrogenase (butanal, NAD), encoded by WP_010097789.1 or WP_010098700.1.
- Dihydroxyacetone phosphate + H2O → Dihydroxyacetone + Phosphate in the cytosol. Alkaline phosphatase (EC 3.1.3.2), encoded by WP_010093193.1.
- D Arabinose ⇌ D-Ribulose in the cytosol. L-fucose isomerase (EC 5.3.1.3), encoded by WP_010093287.1.
- L-Arginine + H2O → L-Citrulline + Ammonium in the cytosol. Arginine deiminase (EC 3.5.3.6), encoded by WP_010099282.1.
- H2O + 6pgg c → D-Glucose 6-phosphate + D-Glucose in the cytosol. 6-phospho-beta-glucosidase, encoded by WP_010095614.1 or WP_010096109.1.
- H2O + Cyclic diguanosine monophosphate → H+ + 5-Phosphoguanylyl(3->5)guanosine in the cytosol. 3,5-cyclic-nucleotide phosphodiesterase, encoded by WP_010094613.1 or WP_010095041.1 or WP_010096656.1 or WP_010096843.1 or WP_010098159.1 or WP_010098707.1 or WP_029191087.1 or WP_033445727.1 or WP_081472442.1.
- Cytidine + H2O → Cytosine + D-Ribose in the cytosol. Cytidine hydrolase (EC 3.2.2.8), encoded by WP_010098435.1.
- ATP + D-Ribose → ADP + H+ + Alpha-D-Ribose 5-phosphate in the cytosol. Ribokinase (EC 2.7.1.15), encoded by WP_010096428.1.
- Alpha-D-Ribose 1-phosphate ⇌ Alpha-D-Ribose 5-phosphate in the cytosol. Phosphopentomutase (EC 5.4.2, 5.4.2.2, 5.4.2.7), encoded by WP_010095997.1.
- H2O + Alpha-D-Ribose 5-phosphate → Phosphate + D-Ribose in the cytosol. Ribose 5-phosphate phosphatase, encoded by WP_010094699.1.
- ATP + Deoxyribose → 2-Deoxy-D-ribose 5-phosphate + ADP + H+ in the cytosol. Deoxyribokinase (EC 2.7.1.15), encoded by WP_010096428.1.
- 2-Deoxy-D-ribose 5-phosphate → Acetaldehyde + Glyceraldehyde 3-phosphate in the cytosol. Deoxyribose-phosphate aldolase (EC 4.1.2.4), encoded by WP_010097055.1.
- Acetaldehyde + H2O + NAD+ → Acetate + 2 H+ + NADH in the cytosol. Aldehyde dehydrogenase (acetaldehyde, NAD) (EC 1.2.1.5), encoded by WP_010093155.1 or WP_010097260.1 or WP_010097471.1 or WP_010097789.1 or WP_010098700.1.
- Acetaldehyde + H2O + NADP+ → Acetate + 2 H+ + NADPH in the cytosol. Aldehyde dehydrogenase (acetaldehyde, NADP) (EC 1.2.1.5), encoded by WP_010097471.1.
- 2-Deoxy-D-ribose 1-phosphate ⇌ 2-Deoxy-D-ribose 5-phosphate in the cytosol. Phosphopentomutase 2 (deoxyribose) (EC 5.4.2.7), encoded by WP_010095997.1.
- H2O + Sucrose 6-phosphate → D-Fructose + D-Glucose 6-phosphate in the cytosol. Beta-fructofuranosidase (EC 3.2.1.26), encoded by WP_010095311.1.
- Formyl-CoA + Oxalate ⇌ Formate + Oxalyl-CoA in the cytosol. Formyl-CoA Transferase (EC 2.8.3.16), encoded by WP_010097243.1.
- Hydroxypyruvate ⇌ 2-Hydroxy-3-oxopropanoate in the cytosol. Hydroxypyruvate isomerase (EC 5.3.1.22), encoded by WP_010094783.1.
- Myo-Inositol + NADP+ ⇌ H+ + NADPH + 2-Inosose in the cytosol. Ketoinositol reductase, no gene assigned.
- H2O + L-Lactaldehyde + NAD+ → 2 H+ + L-Lactate + NADH in the cytosol. Lactaldehyde dehydrogenase (EC 1.2.1.22), encoded by WP_010097471.1 or WP_010097789.1 or WP_010098700.1.
- H+ + L-Lactaldehyde + NADH ⇌ (S)-Propane-1,2-diol + NAD+ in the cytosol. Lacaldehyde reductase (S-propane-1,2-diol forming) (EC 1.1.1.77), encoded by WP_010093155.1.
- H2O + Maltoheptaose → D-Glucose + Maltohexaose in the cytosol. Maltodextrin glucosidase (maltoheptaose) (EC 3.2.1.20), encoded by WP_010094263.1 or WP_010095307.1.
- H2O + Maltohexaose → D-Glucose + Maltopentaose in the cytosol. Maltodextrin glucosidase (maltohexaose) (EC 3.2.1.20), encoded by WP_010094263.1 or WP_010095307.1.
- H2O + Maltopentaose → D-Glucose + Maltotetraose in the cytosol. Maltodextrin glucosidase (maltopentaose) (EC 3.2.1.74), encoded by WP_010094263.1 or WP_010095307.1.
- H2O + Maltotetraose → D-Glucose + Maltotriose in the cytosol. Maltodextrin glucosidase (maltotetraose), encoded by WP_010094263.1 or WP_010095307.1.
- H2O + Maltotriose → D-Glucose + Maltose in the cytosol. Maltodextrin glucosidase (maltotriose) (EC 3.2.1.20), encoded by WP_010094263.1 or WP_010095307.1.
- 2-Phosphoglycolate + H2O → Glycolate + Phosphate in the cytosol. Phosphoglycolate phosphatase (EC 3.1.3.18), encoded by WP_010096226.1 or WP_010098470.1.
- Glycolate + Ubiquinone-8 → Glyoxylate + Ubiquinol-8 in the cytosol. Glycolate oxidase, encoded by WP_010094338.1.
- Glycolate + Menaquinone 8 → Glyoxylate + Menaquinol 8 in the cytosol. Glycolate oxidase, encoded by WP_010094338.1.
- 2-Demethylmenaquinone 8 + Glycolate → 2-Demethylmenaquinol 8 + Glyoxylate in the cytosol. Glycolate oxidase, encoded by WP_010094338.1.
- D-Mannose 1-phosphate ⇌ D-Mannose 6-phosphate in the cytosol. Phosphomannomutase (EC 5.4.2.8), encoded by WP_010097589.1.
- H2O + D-Mannose 6-phosphate → D-Mannose + Phosphate in the cytosol. Mannose 6-phosphate phosphatase, encoded by WP_010094699.1 or WP_010095028.1.
- ATP + D-Mannose → ADP + H+ + D-Mannose 6-phosphate in the cytosol. Hexokinase (D-mannose:ATP) (EC 2.7.1.7), no gene assigned.
- H2O + Sucrose → D-Fructose + D-Glucose in the cytosol. Sucrose hydrolyzing enzyme (EC 3.2.1.48), encoded by WP_010095307.1.
- H2O + Alpha,alpha'-Trehalose 6-phosphate → D-Glucose 6-phosphate + D-Glucose in the cytosol. Trehalose-6-phosphate hydrolase (EC 3.2.1.93), encoded by WP_010098154.1.
- UDPglucose ⇌ UDPgalactose in the cytosol. UDPglucose 4-epimerase (EC 5.1.3.2), encoded by WP_010094013.1 or WP_010097571.1 or WP_010097596.1 or WP_010097599.1.
- H2O + Uridine → D-Ribose + Uracil in the cytosol. Uridine hydrolase (EC 3.2.2.3), encoded by WP_010098435.1.
- D-Xylose ⇌ D-Xylulose in the cytosol. Xylose isomerase (EC 5.3.1.5), encoded by WP_010094936.1.
- ATP + D-Xylulose → ADP + H+ + D-Xylulose 5-phosphate in the cytosol. Xylulokinase (EC 2.7.1.17), encoded by WP_010094935.1.
- Glycerol 3-phosphate + H2O → Glycerol + Phosphate in the cytosol. Glycerol-3-phosphatase (EC 3.1.3.21), encoded by WP_010094699.1.
- ATP + Glycerol → ADP + Glycerol 3-phosphate + H+ in the cytosol. Glycerol kinase (EC 2.7.1.30), encoded by WP_010095267.1.